External stimuli response > temperature > sensing and signalling > temperature sensor protein (CNGC2)
Cenchrus purpureus, MapMan bin assignment (PLAZA 5.0)

Identifier: 26.4.1.1
Parent bin: External stimuli response > temperature > sensing and signalling

Genes assigned to this bin (1):
- GWHGAORA019696
